Organism: Physcomitrium patens
Source: MapMan bin assignment (MapMan store resource 542)

Genes assigned to this bin (1):
- q6yxn8|psbd_phypa

MapMan bin: Photosynthesis > photophosphorylation > photosystem II > PS-II complex > reaction center complex > component D2/PsbD
Identifier: 1.1.1.2.1.2
Parent bin: Photosynthesis > photophosphorylation > photosystem II > PS-II complex > reaction center complex
